A KEGG organism pathway
Organism: Celeribacter marinus (Prokaryotes > Bacteria > Alphaproteobacteria > Celeribacter)
Derived from the reference map by orthology, which does not show that the pathway is active here.

## Reaction sequence 1
(1) (S)-Malate <=> Pyruvate + CO2. (S)-Malate + NADP+ <=> Pyruvate + CO2 + NADPH + H+ (R00216, EC 1.1.1.40). Catalysed by malate dehydrogenase (oxaloacetate-decarboxylating)(NADP+): IMCC12053_1785, IMCC12053_2794.
(2) Pyruvate => Phosphoenolpyruvate. ATP + Pyruvate + Orthophosphate <=> AMP + Phosphoenolpyruvate + Diphosphate (R00206, EC 2.7.9.1). Catalysed by pyruvate, orthophosphate dikinase: IMCC12053_2466.

## Reaction sequence 2 (genes listed for only part of it)
(1) CO2 + D-Ribulose 1,5-bisphosphate => 3-Phospho-D-glycerate. Reaction R00024. No gene is listed for this step.
(2) 3-Phospho-D-glycerate => 3-Phospho-D-glyceroyl phosphate. ATP + 3-Phospho-D-glycerate <=> ADP + 3-Phospho-D-glyceroyl phosphate (R01512, EC 2.7.2.3). Catalysed by phosphoglycerate kinase: IMCC12053_2097.
(3) 3-Phospho-D-glyceroyl phosphate => D-Glyceraldehyde 3-phosphate. D-Glyceraldehyde 3-phosphate + Orthophosphate + NAD+ <=> 3-Phospho-D-glyceroyl phosphate + NADH + H+ (R01061, EC 1.2.1.12). Catalysed by glyceraldehyde 3-phosphate dehydrogenase (phosphorylating): IMCC12053_757, IMCC12053_759.
(4) D-Glyceraldehyde 3-phosphate <=> Glycerone phosphate (R01015, EC 5.3.1.1). Catalysed by triosephosphate isomerase (TIM): IMCC12053_2266.
(5) D-Glyceraldehyde 3-phosphate + Glycerone phosphate => D-Fructose 1,6-bisphosphate. D-Fructose 1,6-bisphosphate <=> Glycerone phosphate + D-Glyceraldehyde 3-phosphate (R01068, EC 4.1.2.13). Catalysed by fructose-bisphosphate aldolase, class I: IMCC12053_2099.
(6) D-Fructose 1,6-bisphosphate => D-Fructose 6-phosphate. D-Fructose 1,6-bisphosphate + H2O <=> D-Fructose 6-phosphate + Orthophosphate (R00762, EC 3.1.3.11). Catalysed by fructose-1,6-bisphosphatase II / sedoheptulose-1,7-bisphosphatase: IMCC12053_905.
(7) D-Fructose 6-phosphate + D-Glyceraldehyde 3-phosphate <=> D-Erythrose 4-phosphate + D-Xylulose 5-phosphate (R01067, EC 2.2.1.1). Catalysed by transketolase: IMCC12053_2207, IMCC12053_2208, IMCC12053_755.
(8) D-Erythrose 4-phosphate + Glycerone phosphate => Sedoheptulose 1,7-bisphosphate. Sedoheptulose 1,7-bisphosphate <=> Glycerone phosphate + D-Erythrose 4-phosphate (R01829, EC 4.1.2.13). Catalysed by fructose-bisphosphate aldolase, class I: IMCC12053_2099.
(9) From the product of step 7: D-Erythrose 4-phosphate + D-Fructose 6-phosphate => Sedoheptulose 7-phosphate + D-Glyceraldehyde 3-phosphate. Reaction R08575. No gene is listed for this step.
(10) From the product of step 8: Sedoheptulose 1,7-bisphosphate => Sedoheptulose 7-phosphate. Sedoheptulose 1,7-bisphosphate + H2O <=> Sedoheptulose 7-phosphate + Orthophosphate (R01845, EC 3.1.3.11, 3.1.3.37). Catalysed by fructose-1,6-bisphosphatase II / sedoheptulose-1,7-bisphosphatase: IMCC12053_905.
(11) Sedoheptulose 7-phosphate + D-Glyceraldehyde 3-phosphate <=> D-Ribose 5-phosphate + D-Xylulose 5-phosphate (R01641, EC 2.2.1.1). Catalysed by transketolase: IMCC12053_2207, IMCC12053_2208, IMCC12053_755.
(12) D-Ribose 5-phosphate <=> D-Ribulose 5-phosphate (R01056, EC 5.3.1.6). Catalysed by ribose 5-phosphate isomerase A: IMCC12053_2498.
(13) From the product of step 11: D-Xylulose 5-phosphate => D-Ribulose 5-phosphate. D-Ribulose 5-phosphate <=> D-Xylulose 5-phosphate (R01529, EC 5.1.3.1). Catalysed by ribulose-phosphate 3-epimerase: IMCC12053_2768.
(14) D-Ribulose 5-phosphate => D-Ribulose 1,5-bisphosphate. Reaction R01523. No gene is listed for this step.

## Further reactions
* Oxaloacetate => (S)-Malate. (S)-Malate + NAD+ <=> Oxaloacetate + NADH + H+ (R00342, EC 1.1.1.37). Catalysed by malate dehydrogenase: IMCC12053_3022.
* Oxaloacetate => Phosphoenolpyruvate. ATP + Oxaloacetate <=> ADP + Phosphoenolpyruvate + CO2 (R00341, EC 4.1.1.49). Catalysed by phosphoenolpyruvate carboxykinase (ATP): IMCC12053_1516.

Name of this pathway: Carbon fixation in photosynthetic organisms - Celeribacter marinus
KEGG pathway cmar00710
Class: Metabolism > Energy metabolism

## Modules complete in this genome
* CAM (Crassulacean acid metabolism), light (M00169)
